One subsystem of EMBL GEMs Capnocytophaga canis CcD38, a genome-scale metabolic model of Capnocytophaga canis CcD38: 10 reactions and 4 genes.
The model file names no subsystems; reactions are grouped by the subsystem or pathway that their identifiers have in BiGG, VMH, KEGG or MetaCyc, so a group may be only a fragment of its pathway.

1. N-Acetylneuraminate pyruvate-lyase, EC 2.5.1.56
   N-Acetyl-D-mannosamine + H2O + Phosphoenolpyruvate -> N-Acetylneuraminate + Phosphate  (cytosol)

2. Murein D,D-carboxypeptidase (murein5p3p) (periplasm), EC 3.4.16.4
   H2O + Two linked disacharide pentapeptide and tripeptide murein units (uncrosslinked, middle of chain) -> D-Alanine + Two linked disacharide tetrapeptide and tripeptide murein units (uncrosslinked, middle of chain)  (periplasm)

3. Murein polymerizing transglycosylase
   2 Undecaprenyl-diphospho-N-acetylmuramoyl-(N-acetylglucosamine)-L-ala-D-glu-meso-2,6-diaminopimeloyl-D-ala-D-ala [cytosol] -> 2 H+ [cytosol] + 2 Undecaprenyl diphosphate [cytosol] + Two linked disacharide pentapeptide murein units (uncrosslinked, middle of chain) [periplasm]
   Genes: WP_042343961.1 or WP_042344120.1 or WP_042345008.1

4. Murein crosslinking transpeptidase 1A:(A2pm->D-ala) (periplasm)
   Two linked disacharide pentapeptide murein units (uncrosslinked, middle of chain) -> D-Alanine + Two disacharide linked murein units, pentapeptide crosslinked tetrapeptide (A2pm->D-ala) (middle of chain)  (periplasm)
   Genes: mrdA [WP_042008425_1]

5. Murein D,D-carboxypeptidase (murein5px4p) (periplasm), EC 3.4.16.4
   H2O + Two disacharide linked murein units, pentapeptide crosslinked tetrapeptide (A2pm->D-ala) (middle of chain) -> D-Alanine + Two disacharide linked murein units, tetrapeptide corsslinked tetrapeptide (A2pm->D-ala) (middle of chain)  (periplasm)

6. Murein crosslinking transpeptidase 1B:(A2pm->A2pm) (periplasm)
   Two linked disacharide pentapeptide murein units (uncrosslinked, middle of chain) -> D-Alanyl-D-alanine + Two disacharide linked murein units, pentapeptide corsslinked tripeptide (A2pm->A2pm) (middle of chain)  (periplasm)
   Genes: mrdA [WP_042008425_1]

7. Murein L,D-carboxypeptidase (murein5px3p) (periplasm), EC 3.4.17.13
   H2O + Two disacharide linked murein units, pentapeptide corsslinked tripeptide (A2pm->A2pm) (middle of chain) -> D-Alanyl-D-alanine + Two disacharide linked murein units, tripeptide crosslinked tripeptide (A2pm->A2pm) (middle of chain)  (periplasm)

8. Murein polymerizing transglycosylase 2 (three linked units)
   Undecaprenyl-diphospho-N-acetylmuramoyl-(N-acetylglucosamine)-L-ala-D-glu-meso-2,6-diaminopimeloyl-D-ala-D-ala [cytosol] + Two linked disacharide pentapeptide murein units (uncrosslinked, middle of chain) [periplasm] -> H+ [cytosol] + Undecaprenyl diphosphate [cytosol] + Three linked disacharide pentapeptide murein units (uncrosslinked, middle of chain) [periplasm]
   Genes: WP_042345008.1

9. Murein crosslinking transpeptidase 1A:(A2pm->D-ala) (periplasm)
   Three linked disacharide pentapeptide murein units (uncrosslinked, middle of chain) -> 2 D-Alanine + Three disacharide linked murein units (pentapeptide crosslinked tetrapeptide (A2pm->D-ala) tetrapeptide corsslinked tetrapeptide (A2pm->D-ala)) (middle of chain)  (periplasm)
   Genes: mrdA [WP_042008425_1]

10. Murein D,D-carboxypeptidase (murein5px4px4p) (periplasm), EC 3.4.16.4
   H2O + Three disacharide linked murein units (pentapeptide crosslinked tetrapeptide (A2pm->D-ala) tetrapeptide corsslinked tetrapeptide (A2pm->D-ala)) (middle of chain) -> D-Alanine + Three disacharide linked murein units (tetrapeptide crosslinked tetrapeptide (A2pm->D-ala) & tetrapeptide corsslinked tetrapeptide (A2pm->D-ala)) (middle of chain)  (periplasm)

Genes: mrdA, WP_042343961.1, WP_042344120.1, WP_042345008.1

Subsystem: Murein Biosynthesis